Dimethylallyl diphosphate biosynthesis in Vreelandella populi

Class: Isoprenoid biosynthesis. Proteins placed by automatic annotation (unreviewed entries).

Sub-pathway: dimethylallyl diphosphate from (2E)-4-hydroxy-3-methylbutenyl diphosphate
Step 1 of 1: 4-hydroxy-3-methylbut-2-enyl diphosphate reductase (EC 1.17.7.4). Genes: ispH (ELY37_16310, A0A3S0WZT3)
  dimethylallyl diphosphate + 2 oxidized [2Fe-2S]-[ferredoxin] + H2O = (2E)-4-hydroxy-3-methylbut-2-enyl diphosphate + 2 reduced [2Fe-2S]-[ferredoxin] + 2 H(+) [RHEA:24825]
  isopentenyl diphosphate + 2 oxidized [2Fe-2S]-[ferredoxin] + H2O = (2E)-4-hydroxy-3-methylbut-2-enyl diphosphate + 2 reduced [2Fe-2S]-[ferredoxin] + 2 H(+) [RHEA:24488]
